AGORA2 Shigella dysenteriae Sd197: Sulfur metabolism
Organism: Shigella dysenteriae Sd197
8 reactions and 11 genes.

1. Adenosine phosphosulfate reductase (Menaquinol), EC 1.8.4.8
   Menaquinol 8 + Phosphoadenosine phosphosulfate → 2 proton + Menaquinone 8 + adenosine 3,5-bismonophosphate(4-) + Sulfite  (cytosol)
   Genes: 300267.13.peg.3556

2. sulfite reductase (NADPH2), EC 1.8.1.2
   5 proton + 3 Nicotinamide adenine dinucleotide phosphate - reduced + Sulfite → 3 Water + Hydrogen sulfide + 3 Nicotinamide adenine dinucleotide phosphate  (cytosol)
   Genes: 300267.13.3557_14.peg or 300267.13.3558_15.peg

3. Thiosulfate Sulfurtransferase, EC 2.8.1.1
   hydrogen cyanide + thiosulfate(2-) ⇌ proton + Sulfite + thiocyanate  (cytosol)
   Genes: g.231.peg.3470

4. Sulfate adenyltransferase, EC 2.7.7.4
   ATP + GTP + Water + sulfate → 5-adenylyl sulfate(2-) + GDP + hydrogenphosphate + Diphosphate  (cytosol)
   Genes: 300267.13.peg.3542 or 300267.13.peg.3543

5. Taurine dioxygenase, EC 1.14.11.17
   2-Oxoglutarate + O2 + Taurine → Aminoacetaldehyde + Carbon dioxide + proton + Sulfite + Succinate  (cytosol)
   Genes: g.231.peg.5420

6. FMN-dependent monooxygenase taurine
   Reduced FMN + O2 + Taurine → Aminoacetaldehyde + FMN + Water + proton + Sulfite  (cytosol)
   Genes: g.231.peg.1655 or g.231.peg.1812

7. AMP,sulfite:thioredoxin-disulfide oxidoreductase(adenosine-5-phosphosulfate-forming), EC 1.8.4.10
   Water + Phosphoadenosine phosphosulfate + Reduced thioredoxin → AMP + 2 proton + hydrogenphosphate + Sulfite + Oxidized thioredoxin  (cytosol)
   Genes: g.231.peg.2285 and unknown gene

8. Thioredoxin reductase (EC 1.8.1.9)
   proton + Nicotinamide adenine dinucleotide phosphate - reduced + Oxidized thioredoxin ⇌ Nicotinamide adenine dinucleotide phosphate + Reduced thioredoxin  (cytosol)
   Genes: g.231.peg.2648

Genes: 300267.13.peg.3556, g.231.peg.2285, 300267.13.peg.3542, 300267.13.peg.3543, 300267.13.3557_14.peg, 300267.13.3558_15.peg, g.231.peg.5420, g.231.peg.1655, g.231.peg.1812, g.231.peg.3470, g.231.peg.2648